Organism: Psychrobacillus soli. Proteins placed by automatic annotation (unreviewed entries).

Member: carnitine 3-dehydrogenase (EC 1.1.1.108). Genes: FG383_08345 (A0A544TDT1)
  carnitine + NAD(+) = 3-dehydrocarnitine + NADH + H(+) [RHEA:19265]

Pathway: carnitine metabolism (amine and polyamine metabolism) in Psychrobacillus soli.
